EMBL GEMs Allosalinactinospora lopnorensis CA15 2: Transport
Organism: Allosalinactinospora lopnorensis CA15 2
80 reactions and 80 genes.
The model file names no subsystems; reactions are grouped by the subsystem or pathway that their identifiers have in BiGG, VMH, KEGG or MetaCyc, so a group may be only a fragment of its pathway.

1. 2  hydroxymethyl phenol transport inout via proton symport (2HXMPt6)
   H+ [extracellular space] + 2 Hydroxymethyl phenol [extracellular space] ⇌ H+ [cytosol] + 2 Hydroxymethyl phenol [cytosol]

2. 4-hydroxy-L-threonine transport (4HTHRtex)
   4-Hydroxy-L-threonine [extracellular space] ⇌ 4-Hydroxy-L-threonine [periplasm]

3. 5 Methylthio D ribose transport inout via proton symport (5MTRt2)
   5-Methylthio-D-ribose [extracellular space] + H+ [extracellular space] ⇌ 5-Methylthio-D-ribose [cytosol] + H+ [cytosol]

4. L arabinitol transport via passive diffusion (ABTt_1)
   L Arabinitol [extracellular space] ⇌ L Arabinitol [cytosol]

5. N-Acetyl-D-glucosamine transport via PEP:Pyr PTS (ACGApts)
   Phosphoenolpyruvate [cytosol] + N-Acetyl-D-glucosamine [extracellular space] → N-Acetyl-D-glucosamine 6-phosphate [cytosol] + Pyruvate [cytosol]
   Genes: (WP_046468004.1 and WP_046470748.1 and WP_082126927.1) or (WP_046470732.1 and WP_046470748.1 and WP_082126927.1) or (WP_046468004.1 and WP_046470734.1 and WP_046470735.1 and WP_046470748.1)

6. ACYSBMNt
   Acetyl-cystine-bimane [cytosol] ⇌ Acetyl-cystine-bimane [extracellular space]

7. L-arabinose transport via proton symport (ARBt2r)
   L-Arabinose [extracellular space] + H+ [extracellular space] ⇌ L-Arabinose [cytosol] + H+ [cytosol]
   Genes: WP_046469373.1

8. Arbutin transport via PEPPyr PTS (ARBTpts)
   Phosphoenolpyruvate [cytosol] + Arbutin [extracellular space] → Arbutin 6-phosphate [cytosol] + Pyruvate [cytosol]
   Genes: WP_046470732.1 and WP_046470734.1 and WP_046470748.1

9. L asparagine reversible transport via proton symport (ASNt2r)
   L-Asparagine [extracellular space] + H+ [extracellular space] ⇌ L-Asparagine [cytosol] + H+ [cytosol]

10. BMNt
   Bimane [cytosol] ⇌ Bimane [extracellular space]

11. Butanediol transport inout via proton symport (BTDt6_RR)
   H+ [extracellular space] + R R 2 3 Butanediol [extracellular space] → H+ [cytosol] + R R 2 3 Butanediol [cytosol]

12. Cadmium transport out via ABC system (CD2abc1), EC 3.6.3.46
   ATP [cytosol] + Cadmium [cytosol] + H2O [cytosol] → ADP [cytosol] + H+ [cytosol] + Phosphate [cytosol] + Cadmium [extracellular space]
   Genes: WP_082126587.1 or WP_082127200.1

13. Cadminum transport out via antiport (CD2t4)
   Cadmium [cytosol] + H+ [extracellular space] + Potassium [extracellular space] → H+ [cytosol] + Potassium [cytosol] + Cadmium [extracellular space]
   Genes: WP_046468399.1

14. Cellobiose transport via PEP:Pyr PTS (CELLBpts_1)
   Phosphoenolpyruvate [cytosol] + Cellobiose [extracellular space] → Pyruvate [periplasm] + 6pgg c [cytosol]

15. Choline transport via ABC system (CHLabc)
   ATP [cytosol] + H2O [cytosol] + Choline [extracellular space] → ADP [cytosol] + Choline [cytosol] + H+ [cytosol] + Phosphate [cytosol]
   Genes: WP_046468111.1 and WP_046468112.1 and WP_046468113.1 and WP_046468114.1

16. Citrate transport in via Ni complex (CITt12)
   Citrate [extracellular space] + H+ [extracellular space] + Nickel [extracellular space] → Citrate [cytosol] + H+ [cytosol] + Nickel [cytosol]

17. Cytidine transport in via proton symport (CYTDt2)
   Cytidine [extracellular space] + H+ [extracellular space] → Cytidine [cytosol] + H+ [cytosol]
   Genes: WP_046471403.1

18. Diacetyl transport out via proton antiport (DACTt3)
   H+ [extracellular space] + Diacetyl [cytosol] → H+ [cytosol] + Diacetyl [extracellular space]

19. D-alanine transport via proton symport (DALAt2r)
   D-Alanine [extracellular space] + H+ [extracellular space] ⇌ D-Alanine [cytosol] + H+ [cytosol]
   Genes: WP_046469402.1 or WP_046471503.1

20. Dipeptide transport via ABC system  cgly (DIPEPabc15)
   ATP [cytosol] + H2O [cytosol] + Cys-Gly [extracellular space] → ADP [cytosol] + Cys-Gly [cytosol] + H+ [cytosol] + Phosphate [cytosol]
   Genes: WP_046468393.1 and WP_046468394.1 and WP_046468395.1 and WP_046472081.1

21. D-serine transport via proton symport (DSERt2)
   H+ [extracellular space] + D-Serine [extracellular space] ⇌ H+ [cytosol] + D-Serine [cytosol]
   Genes: WP_046471503.1

22. Iron (II) transport via ABC system (FE2abc)
   ATP [cytosol] + H2O [cytosol] + Fe2+ [extracellular space] → ADP [cytosol] + Fe2+ [cytosol] + H+ [cytosol] + Phosphate [cytosol]
   Genes: WP_046469533.1

23. D-fructose transport via PEP:Pyr PTS (FRUpts)
   Phosphoenolpyruvate [cytosol] + D-Fructose [extracellular space] → D-Fructose 1-phosphate [cytosol] + Pyruvate [cytosol]
   Genes: WP_046468003.1 or (WP_046468003.1 and WP_046470732.1 and WP_046470748.1)

24. D-fructose transport in via proton symport (periplasm) (FRUt3)
   D-Fructose [periplasm] + H+ [periplasm] → D-Fructose [cytosol] + H+ [cytosol]
   Genes: WP_082126846.1

25. D galactose transport in via proton symport (GALt2)
   D-Galactose [extracellular space] + H+ [extracellular space] → D-Galactose [cytosol] + H+ [cytosol]
   Genes: WP_046469373.1

26. D-glucose transport via ABC system (GLCabc), EC 3.6.3.17
   ATP [cytosol] + H2O [cytosol] + D-Glucose [extracellular space] → ADP [cytosol] + D-Glucose [cytosol] + H+ [cytosol] + Phosphate [cytosol]
   Genes: WP_046468077.1 and WP_046469116.1 and WP_046471579.1

27. D gluconate transport via proton symport (GLCNt2ir)
   H+ [extracellular space] + D Gluconate [extracellular space] → H+ [cytosol] + D Gluconate [cytosol]
   Genes: WP_046471762.1

28. D-gluconate transport via proton symport, reversible (GLCNt2r)
   D-Gluconate [extracellular space] + H+ [extracellular space] ⇌ D-Gluconate [cytosol] + H+ [cytosol]
   Genes: WP_046468422.1 or WP_046470883.1 or WP_046471304.1 or WP_046471762.1

29. D-glucose transport via PEP:Pyr PTS (GLCpts)
   Phosphoenolpyruvate [cytosol] + D-Glucose [extracellular space] → D-Glucose 6-phosphate [cytosol] + Pyruvate [cytosol]
   Genes: (WP_046470734.1 and WP_046470735.1) or (WP_046468004.1 and WP_046470734.1 and WP_046470735.1 and WP_046470748.1)

30. L-glutamine transport via ABC system (GLNabc), EC 3.6.3.21
   ATP [cytosol] + H2O [cytosol] + L-Glutamine [extracellular space] → ADP [cytosol] + L-Glutamine [cytosol] + H+ [cytosol] + Phosphate [cytosol]
   Genes: WP_046468841.1 and WP_046469978.1 and WP_046471603.1

31. L-glutamate transport via ABC system (GLUabc), EC 3.6.3.21
   ATP [cytosol] + H2O [cytosol] + L-Glutamate [extracellular space] → ADP [cytosol] + L-Glutamate [cytosol] + H+ [cytosol] + Phosphate [cytosol]
   Genes: WP_046468841.1 and WP_046469980.1

32. L glutamate transport via proton symport  reversible (GLUt2r)
   L-Glutamate [extracellular space] + H+ [extracellular space] ⇌ L-Glutamate [cytosol] + H+ [cytosol]
   Genes: WP_046468323.1

33. Glucan transport via ATP transporter (GLUCAN2abc)
   ATP [cytosol] + H2O [cytosol] + Beta-1,3/1,4-glucan (Barley, n=6, Glc beta1->3,4 Glc) [extracellular space] → ADP [cytosol] + H+ [cytosol] + Phosphate [cytosol] + Beta-1,3/1,4-glucan (Barley, n=6, Glc beta1->3,4 Glc) [cytosol]

34. Glucan transport via ATP transporter (GLUCANabc)
   ATP [cytosol] + H2O [cytosol] + Beta-1,3/1,4-glucan (Barley, n=4, Glc beta1->3,4 Glc) [extracellular space] → ADP [cytosol] + H+ [cytosol] + Phosphate [cytosol] + Beta-1,3/1,4-glucan (Barley, n=4, Glc beta1->3,4 Glc) [cytosol]

35. Na+/glutamate symport (GLUt4)
   L-Glutamate [extracellular space] + Sodium [extracellular space] → L-Glutamate [cytosol] + Sodium [cytosol]
   Genes: WP_046468323.1

36. Glycine betaine transport via ABC system (GLYBabc)
   ATP [cytosol] + H2O [cytosol] + Glycine betaine [extracellular space] → ADP [cytosol] + Glycine betaine [cytosol] + H+ [cytosol] + Phosphate [cytosol]
   Genes: (WP_046470591.1 and WP_046470593.1 and WP_046472325.1) or (WP_046468111.1 and WP_046468112.1 and WP_046468113.1 and WP_046468114.1)

37. Glycine betaine transport via proton symport, reversible (GLYBt2r)
   Glycine betaine [extracellular space] + H+ [extracellular space] ⇌ Glycine betaine [cytosol] + H+ [cytosol]
   Genes: WP_046468595.1 or WP_082126914.1

38. Glycerol transport via uniport (facilitated diffusion) (GLYCt1)
   Glycerol [extracellular space] → Glycerol [cytosol]
   Genes: WP_046471275.1

39. Hexadecanoate transport via proton symport (HDCAt2pp)
   H+ [periplasm] + Hexadecanoate (n-C16:0) [periplasm] → H+ [cytosol] + Hexadecanoate (n-C16:0) [cytosol]
   Genes: WP_046470443.1

40. Hexanesulfonate transport via ABC system (HEXSabc)
   ATP [cytosol] + H2O [cytosol] + Hexanesulfonate [extracellular space] → ADP [cytosol] + H+ [cytosol] + Phosphate [cytosol] + Hexanesulfonate [cytosol]

41. Mercury transport (HGt)
   Hg2+ [extracellular space] ⇌ Hg2+ [cytosol]
   Genes: WP_046469283.1

42. Hydroquinone transport inout via proton symport (HQNt6)
   H+ [extracellular space] + Hydroquinone [extracellular space] ⇌ H+ [cytosol] + Hydroquinone [cytosol]

43. Inositol transport in via ABC transport (INSTabc)
   ATP [cytosol] + H2O [cytosol] + Myo-Inositol [extracellular space] → ADP [cytosol] + H+ [cytosol] + Myo-Inositol [cytosol] + Phosphate [cytosol]
   Genes: WP_046470188.1 and WP_046471305.1 and WP_046471306.1 and WP_082127025.1

44. Inositol transport in via proton symport (INSTt2)
   H+ [extracellular space] + Myo-Inositol [extracellular space] ⇌ H+ [cytosol] + Myo-Inositol [cytosol]

45. Lactose transport via ABC system (import) (LCTSabc)
   ATP [cytosol] + H2O [cytosol] + Lactose [extracellular space] → ADP [cytosol] + H+ [cytosol] + Lactose [cytosol] + Phosphate [cytosol]
   Genes: WP_046469570.1 and WP_046469609.1 and WP_082126758.1

46. Laminoribiose transport via ABC-transporter (LMN2abc)
   ATP [cytosol] + H2O [cytosol] + Laminaribiose [extracellular space] → ADP [cytosol] + H+ [cytosol] + Phosphate [cytosol] + Laminaribiose [cytosol]

47. D malate transport in via proton symport (MAL_Dt2)
   H+ [extracellular space] + D-Malate [extracellular space] → H+ [cytosol] + D-Malate [cytosol]

48. Malate HNa lactate antiporter (MALt10)
   L-Lactate [cytosol] + Sodium [cytosol] + 2 H+ [extracellular space] + L-Malate [extracellular space] → 2 H+ [cytosol] + L-Malate [cytosol] + L-Lactate [extracellular space] + Sodium [extracellular space]
   Genes: WP_082126688.1

49. Maltose transport via ABC system (MALTabc), EC 3.6.3.19
   ATP [cytosol] + H2O [cytosol] + Maltose [extracellular space] → ADP [cytosol] + H+ [cytosol] + Maltose [cytosol] + Phosphate [cytosol]
   Genes: WP_046468077.1 and WP_046469116.1 and WP_046471579.1

50. MALTHPabc
   ATP [cytosol] + H2O [cytosol] + Maltoheptaose [extracellular space] → ADP [cytosol] + H+ [cytosol] + Maltoheptaose [cytosol] + Phosphate [cytosol]
   Genes: WP_046468077.1 and WP_046469116.1 and WP_046471579.1

51. Magnesium transport in/out via permease (no H+) (MGt5)
   Magnesium [extracellular space] → Magnesium [cytosol]
   Genes: WP_046469515.1 or WP_046469643.1

52. Manganese transport via ABC system (MNabc), EC 3.6.3.35
   ATP [cytosol] + H2O [cytosol] + Mn2+ [extracellular space] → ADP [cytosol] + H+ [cytosol] + Mn2+ [cytosol] + Phosphate [cytosol]
   Genes: WP_046469050.1 and WP_046469051.1

53. Manganese transport in via proton symport (MNt2)
   H+ [extracellular space] + Mn2+ [extracellular space] → H+ [cytosol] + Mn2+ [cytosol]
   Genes: WP_082126802.1

54. Sodium proton antiporter (H:NA is 2) (NAt3_2)
   Sodium [cytosol] + 2 H+ [extracellular space] → 2 H+ [cytosol] + Sodium [extracellular space]
   Genes: WP_082126878.1

55. Phosphate transport via ABC system (PIabc), EC 3.6.3.27
   ATP [cytosol] + H2O [cytosol] + Phosphate [extracellular space] → ADP [cytosol] + H+ [cytosol] + 2 Phosphate [cytosol]
   Genes: WP_046471573.1 or WP_046471789.1

56. L-proline transport via ABC system (PROabc)
   ATP [cytosol] + H2O [cytosol] + L-Proline [extracellular space] → ADP [cytosol] + H+ [cytosol] + Phosphate [cytosol] + L-Proline [cytosol]
   Genes: (WP_046470591.1 and WP_046470593.1 and WP_046472325.1) or (WP_046468111.1 and WP_046468112.1 and WP_046468113.1 and WP_046468114.1)

57. D-ribose transport via ABC system (RIBabc), EC 3.6.3.17
   ATP [cytosol] + H2O [cytosol] + D-Ribose [extracellular space] → ADP [cytosol] + H+ [cytosol] + Phosphate [cytosol] + D-Ribose [cytosol]
   Genes: WP_046468077.1 and WP_046469116.1 and WP_046471579.1

58. Salicin transport via PEP:Pyr PTS (SALCpts)
   Phosphoenolpyruvate [cytosol] + Salicin [extracellular space] → Pyruvate [cytosol] + Salicin 6-phosphate [cytosol]
   Genes: WP_046470732.1 and WP_046470734.1 and WP_046470748.1

59. L-serine transport via ABC system (periplasm) (SERabcpp)
   ATP [cytosol] + H2O [cytosol] + L-Serine [periplasm] → ADP [cytosol] + H+ [cytosol] + Phosphate [cytosol] + L-Serine [cytosol]
   Genes: WP_046471155.1 and WP_046471655.1 and WP_046471656.1 and WP_046471675.1 and WP_046471676.1

60. Sulfate transport in via proton symport (SO4t2)
   H+ [extracellular space] + Sulfate [extracellular space] → H+ [cytosol] + Sulfate [cytosol]
   Genes: WP_046468749.1 or WP_046469268.1

61. Taurine transport via ABC system (TAURabc), EC 3.6.3.36
   ATP [cytosol] + H2O [cytosol] + Taurine [extracellular space] → ADP [cytosol] + H+ [cytosol] + Phosphate [cytosol] + Taurine [cytosol]
   Genes: WP_046470066.1 and WP_046472431.1 and WP_082127207.1

62. Thymidine transport in via proton symport (THMDt2)
   H+ [extracellular space] + Thymidine [extracellular space] → H+ [cytosol] + Thymidine [cytosol]
   Genes: WP_046471403.1

63. L threonine reversible transport via proton symport (THRt2r)
   H+ [extracellular space] + L-Threonine [extracellular space] ⇌ H+ [cytosol] + L-Threonine [cytosol]
   Genes: WP_046468192.1

64. Trehalose  transport via ABC system (TREabc)
   ATP [cytosol] + H2O [cytosol] + Trehalose [extracellular space] → ADP [cytosol] + H+ [cytosol] + Phosphate [cytosol] + Trehalose [cytosol]
   Genes: WP_046468077.1 and WP_046469116.1 and WP_046471579.1

65. Uracil transport in via proton symport (URAt2)
   H+ [extracellular space] + Uracil [extracellular space] → H+ [cytosol] + Uracil [cytosol]
   Genes: WP_046470976.1 or WP_046470977.1

66. Urate permease (URATEt_1)
   H+ [extracellular space] + Urate [extracellular space] ⇌ H+ [cytosol] + Urate [cytosol]
   Genes: WP_082126659.1

67. Xanthine transport in via proton symport (XANt2)
   H+ [extracellular space] + Xanthine [extracellular space] → H+ [cytosol] + Xanthine [cytosol]
   Genes: WP_082126659.1

68. Xylotriose ABC transport (XYL3abc)
   ATP [cytosol] + H2O [cytosol] + Xylotriose [extracellular space] → ADP [cytosol] + H+ [cytosol] + Phosphate [cytosol] + Xylotriose [cytosol]

69. D-xylose transport via ABC system (XYLabc)
   ATP [cytosol] + H2O [cytosol] + D-Xylose [extracellular space] → ADP [cytosol] + H+ [cytosol] + Phosphate [cytosol] + D-Xylose [cytosol]
   Genes: WP_046468077.1 and WP_046469116.1 and WP_046471579.1

70. Oligo-xylan ABC transport (XYLANabc)
   ATP [cytosol] + H2O [cytosol] + Xylan (4 backbone units, 1 glcur side chain) [extracellular space] → ADP [cytosol] + H+ [cytosol] + Phosphate [cytosol] + Xylan (4 backbone units, 1 glcur side chain) [cytosol]

71. Xylobiose ABC transport (XYLBabc)
   ATP [cytosol] + H2O [cytosol] + Xylobiose [extracellular space] → ADP [cytosol] + H+ [cytosol] + Phosphate [cytosol] + Xylobiose [cytosol]

72. D-xylose transport in via proton symport (XYLt2)
   H+ [extracellular space] + D-Xylose [extracellular space] → H+ [cytosol] + D-Xylose [cytosol]
   Genes: WP_046469373.1

73. Calcium efflux  via ABC system (CA2abc1), EC 3.6.3, 3.6.3.8
   ATP [cytosol] + Calcium [cytosol] + H2O [cytosol] → ADP [cytosol] + H+ [cytosol] + Phosphate [cytosol] + Calcium [extracellular space]
   Genes: WP_046470304.1

74. Citrate transport in via Ca complex (CITt14)
   Calcium [extracellular space] + Citrate [extracellular space] + H+ [extracellular space] → Calcium [cytosol] + Citrate [cytosol] + H+ [cytosol]

75. Cobalt transport via ABC system (COabc)
   ATP [cytosol] + H2O [cytosol] + Co2+ [extracellular space] → ADP [cytosol] + Co2+ [cytosol] + H+ [cytosol] + Phosphate [cytosol]
   Genes: WP_046469496.1 and WP_046469497.1 and WP_082126740.1

76. Cobalt (Co+2) transport via diffusion (extracellular to cytoplasm) (COBALTt5)
   Co2+ [cytosol] ⇌ Co2+ [extracellular space]
   Genes: WP_046469643.1

77. Copper transport via ABC system (Cuabc), EC 3.6.3.4
   ATP [cytosol] + H2O [cytosol] + Cu2+ [extracellular space] → ADP [cytosol] + Cu2+ [cytosol] + H+ [cytosol] + Phosphate [cytosol]
   Genes: WP_046469682.1

78. Copper export via ATPase (Cut1), EC 3.6.3.4
   ATP [cytosol] + Cu2+ [cytosol] + H2O [cytosol] → ADP [cytosol] + H+ [cytosol] + Phosphate [cytosol] + Cu2+ [extracellular space]
   Genes: WP_046469682.1 or WP_082127224.1

79. Zinc transport out via antiport (ZN2t4)
   Zinc [cytosol] + H+ [extracellular space] + Potassium [extracellular space] → H+ [cytosol] + Potassium [cytosol] + Zinc [extracellular space]
   Genes: WP_046468399.1

80. Zinc transport via ABC system (ZNabc), EC 3.6.3.5
   ATP [cytosol] + H2O [cytosol] + Zinc [extracellular space] → ADP [cytosol] + H+ [cytosol] + Phosphate [cytosol] + Zinc [cytosol]
   Genes: WP_046469050.1 and WP_046469051.1